Molybdopterin biosynthesis in Rhodospirillum rubrum ATCC 11170

Class: Cofactor biosynthesis. Proteins placed by automatic annotation (unreviewed entries).

Member: molybdopterin synthase (EC 2.8.1.12). Genes: Rru_A2815 (Q2RQI3)
  2 [molybdopterin-synthase sulfur-carrier protein]-C-terminal-Gly-aminoethanethioate + cyclic pyranopterin phosphate + H2O = molybdopterin + 2 [molybdopterin-synthase sulfur-carrier protein]-C-terminal Gly-Gly + 2 H(+) [RHEA:26333]
Member: molybdopterin molybdotransferase (EC 2.10.1.1). Genes: Rru_A2222 (Q2RS73)
  adenylyl-molybdopterin + molybdate = Mo-molybdopterin + AMP + H(+) [RHEA:35047]
Member: GTP 3',8-cyclase (EC 4.1.99.22). Genes: moaA (Rru_A1288, Q2RUV6), moaA (Rru_A0518, Q2RX23), moaA (Rru_A0325, Q2RXL5)
  GTP + AH2 + S-adenosyl-L-methionine = (8S)-3',8-cyclo-7,8-dihydroguanosine 5'-triphosphate + 5'-deoxyadenosine + L-methionine + A + H(+) [RHEA:49576]
Other members. Genes: Rru_A0268 (Q2RXS2)
